AGORA2 Enterococcus sp C1, a genome-scale metabolic model of Enterococcus sp C1: subsystems with one or two reactions

Benzoate degradation
1. 4-oxalocrotonate tautomerase, EC 5.3.2.6
   2-Hydroxymuconate <=> 4-Oxalocrotonate  (cytosol)
   Genes: YS9_RS05180
2. 4-carboxymuconolactone decarboxylase, EC 4.1.1.44
   2-Carboxy-2,5-dihydro-5-oxofuran-2-acetate + proton => 5-Oxo-4,5-dihydrofuran-2-acetate + Carbon dioxide  (cytosol)
   Genes: YS9_RS10120

Ascorbate and aldarate metabolism
1. L-ascorbate 6-phosphate lactonase, EC 3.1.1.-
   L-ascorbate-6-phosphate + Water => 3-keto-L-gulonate-6-phosphate + proton  (cytosol)
   Genes: YS9_RS01650

Biotin metabolism
1. biotin-carboxyl-carrier-protein:carbon-dioxide ligase (ADP-forming)
   Holocarboxylase (biotin covalent bound to Lys residue of apoC) + ATP + Bicarbonate => ADP + Carboxybiotin-carboxyl-carrier protein + proton + hydrogenphosphate  (cytosol)
   Genes: unknown gene and YS9_RS05275 and YS9_RS15460 and YS9_RS05285

Heme synthesis
1. Coproporphyrinogen Oxidase (O2 Required), EC 1.3.3.3
   Coproporphyrinogen III + 2 proton + O2 => 2 Carbon dioxide + 2 Water + Protoporphyrinogen IX  (cytosol)
   Genes: YS9_RS05095

Heparan sulfate degradation
1. B-galactosidase (Lactulose)
   Water + Lactulose => D-Fructose + D-Galactose  (cytosol)
   Genes: 1182762.3.1001_12.peg or 1182762.3.1102_16.peg or 1182762.3.1452_16.peg or 1182762.3.1491_16.peg or 1182762.3.2284_12.peg or 1182762.3.2529_16.peg or 1182762.3.2659_16.peg or 1182762.3.3145_12.peg

tRNA Charging
1. Glutamyl-tRNA synthetase, EC 6.1.1.17
   ATP + L-glutamate + tRNA (Glu) => AMP + L-Glutamyl-tRNA(Glu) + Diphosphate  (cytosol)
   Genes: YS9_RS02335

Biosynthesis of siderophore group nonribosomal peptides
1. isochorismatase, EC 3.3.2.1
   Water + Isochorismate => 2,3-Dihydro-2,3-dihydroxybenzoate + Pyruvate  (cytosol)
   Genes: YS9_RS07630

Others
1. Malonate decarboxylase, EC 4.1.1.89
   Malonate + proton => Acetate + Carbon dioxide  (cytosol)
   Genes: unknown gene and YS9_RS10095 and YS9_RS10090 and YS9_RS10100 and YS9_RS10085 and unknown genes
2. Peptide-methionine thioredoxin-disulfide S-oxidoreductase
   Water + Peptide-L-methionine + Oxidized thioredoxin <=> Peptide-L-methionine (R)-S-oxide + Reduced thioredoxin  (cytosol)
   Genes: YS9_RS00815

Oxidative phosphorylation
1. Inorganic Diphosphatase, EC 3.6.1.1
   Water + Diphosphate => proton + 2 hydrogenphosphate  (cytosol)
   Genes: YS9_RS09200

Lipoate metabolism
1. RE1944, EC 2.3.1.65
   ATP + Lipoate <=> lipoyl-AMP(1-) + Diphosphate  (cytosol)
   Genes: YS9_RS14950 or YS9_RS05415

Thiamine metabolism
1. thiazole phosphate synthesis
   ATP + L-cysteine + 1-deoxy-D-xylulose 5-phosphate + L-tyrosine => 4-Hydroxy-benzyl alcohol + 4-Methyl-5-(2-phosphoethyl)-thiazole + L-alanine + AMP + Carbon dioxide + Water + proton + Diphosphate  (cytosol)
   Genes: (YS9_RS00490 or YS9_RS02690) and unknown genes
2. Thiamin Pyrophosphokinase (Ec 2.7.6.2)
   ATP + Thiamin => AMP + proton + Thiamine diphosphate  (cytosol)
   Genes: YS9_RS15190

Sulfur metabolism
1. Thioredoxin reductase (EC 1.8.1.9)
   proton + Nicotinamide adenine dinucleotide phosphate - reduced + Oxidized thioredoxin <=> Nicotinamide adenine dinucleotide phosphate + Reduced thioredoxin  (cytosol)
   Genes: YS9_RS05050 or YS9_RS06225 or YS9_RS05565